LPS lipid A biosynthesis in Secundilactobacillus collinoides

Class: Bacterial outer membrane biogenesis. Proteins placed by automatic annotation (unreviewed entries).

Member: glucosamine-1-phosphate N-acetyltransferase (EC 2.3.1.157); UDP-N-acetylglucosamine diphosphorylase (EC 2.7.7.23). Genes: glmU (TY91_05660, A0A166H9U0)
  alpha-D-glucosamine 1-phosphate + acetyl-CoA = N-acetyl-alpha-D-glucosamine 1-phosphate + CoA + H(+) [RHEA:13725]
  N-acetyl-alpha-D-glucosamine 1-phosphate + UTP + H(+) = UDP-N-acetyl-alpha-D-glucosamine + diphosphate [RHEA:13509]
